pAo (panAsp-GEM): Propanoate and butanoate metabolism
Organism: Aspergillus oryzae
11 reactions and 9 genes.

1. Propanoyl CoA synthase (r180), EC 6.2.1.17
   ATP + coenzyme A + propionate => AMP + diphosphate + propionyl-CoA  (mitochondrion)
   Genes: cluster_4435

2. 1-aminocyclopropane-1-carboxylate synthase (r183), EC 4.4.1.14
   S-adenosyl-L-methionine => 5'-S-methyl-5'-thioadenosine + 1-aminocyclopropanecarboxylate  (cytoplasm)

3. 1-aminocyclopropane-1-carboxylate deaminase (r184), EC 3.5.99.7
   1-aminocyclopropanecarboxylate + H2O => NH3 + 2-oxobutanoate  (cytoplasm)
   Genes: cluster_11422

4. Methylcitrate synthase (r185), EC 2.3.3.5
   H2O + oxaloacetate + propionyl-CoA => 2-methylcitrate + coenzyme A  (peroxisome)
   Genes: cluster_8046

5. Methylcitrate dehydratase (r186), EC 4.2.1.79
   2-methylcitrate <=> (Z)-but-2-ene-1,2,3-tricarboxylate + H2O  (peroxisome)
   Genes: cluster_8357

6. Methylisocitrate dehydratase (r187), EC 4.2.1.99
   (Z)-but-2-ene-1,2,3-tricarboxylate + H2O <=> (2S,3R)-3-hydroxybutane-1,2,3-tricarboxylate  (peroxisome)

7. Methylisocitrate lyase (r188), EC 4.1.3.30
   (2S,3R)-3-hydroxybutane-1,2,3-tricarboxylate <=> pyruvate + succinate  (peroxisome)
   Genes: cluster_3056

8. Acetoacetyl-CoA synthase (r189), EC 6.2.1.16
   acetoacetate + ATP + coenzyme A => acetoacetyl-CoA + AMP + diphosphate  (cytoplasm)
   Genes: cluster_133 or cluster_4704

9. 3-hydroxybutyryl-CoA dehydrogenase (r192), EC 1.1.1.157
   3-hydroxybutyryl-CoA + NADP(+) <=> acetoacetyl-CoA + NADPH  (mitochondrion)
   Genes: cluster_4437

10. Propionyl-CoA carboxylase (r181), EC 6.4.1.3
   ATP + HCO3 + propionyl-CoA => ADP + (S)-methylmalonyl-CoA + phosphate  (cytoplasm)

11. Methylmalonyl-CoA decarboxylase (r182), EC 4.1.1.41
   (S)-methylmalonyl-CoA => CO2 + propionyl-CoA  (cytoplasm)
   Genes: cluster_14844

Genes: cluster_4435, cluster_14844, cluster_11422, cluster_8046, cluster_8357, cluster_3056, cluster_133, cluster_4704, cluster_4437